Lysine biosynthesis in Candidatus Izimaplasma bacterium HR1

Genome GCA_000755705.1 (Mycoplasmota); 2 of 12 orthologous groups present.

- AbgB, N-acetyldiaminopimelate deacetylase (COG1473; EC 3.5.1.47): KQ51_01804 (AIO19678.1, 391 aa)
  N-acetyl-(2S,6S)-2,6-diaminopimelate + H2O = (2S,6S)-2,6-diaminopimelate + acetate
- ARO8, 2-aminoadipate aminotransferase (COG1167; EC 2.6.1.39): KQ51_01728 (AIO19602.1, 433 aa)
  L-2-aminoadipate + 2-oxoglutarate = 2-oxoadipate + L-glutamate
Not found in this genome: MetL1 (COG0527), Asd (COG0136), DapA (COG0329), DapB (COG0289), DapD (COG2171), DapF (COG0253), LysA (COG0019), LysX (COG0189), Lys2b (COG3320), Saccharopine reductase (COG1748)
